L-kynurenine degradation in Streptomyces lincolnensis

Class: Amino-acid degradation. Proteins placed by automatic annotation (unreviewed entries).

Sub-pathway: L-alanine and anthranilate from L-kynurenine
Step 1 of 1: kynureninase (EC 3.7.1.3). Genes: kynU (SLINC_4601, A0A1B1MDX1), kynU (SLINC_8374, A0A1B1MPT6)
  3-hydroxy-L-kynurenine + H2O = 3-hydroxyanthranilate + L-alanine + H(+) [RHEA:25143]
  L-kynurenine + H2O = anthranilate + L-alanine + H(+) [RHEA:16813]
